Pathway: Methane metabolism - Pseudorca crassidens (false killer whale)
KEGG pathway pcrs00680
Organism: Pseudorca crassidens (false killer whale)
Projected from a reference pathway through KEGG orthologs, so not all of it need apply to this organism.
Only part of this genome's gene assignments is listed here.
Class: Metabolism > Energy metabolism

[Reactions]
  L-Serine => Hydroxypyruvate. L-Serine + Glyoxylate <=> Hydroxypyruvate + Glycine (R00588, EC 2.6.1.45). Catalysed by alanine-glyoxylate transaminase / serine-glyoxylate transaminase / serine-pyruvate transaminase: AGXT (137226011).
  Acetate <=> Acetyl-CoA. ATP + Acetate + CoA <=> AMP + Diphosphate + Acetyl-CoA (R00235, EC 6.2.1.1). Catalysed by acetyl-CoA synthetase: ACSS1 (137207491), ACSS2 (137207738).
  Glycerone => Glycerone phosphate. ATP + Glycerone <=> ADP + Glycerone phosphate (R01011, EC 2.7.1.29). Catalysed by triose/dihydroxyacetone kinase / FAD-AMP lyase (cyclizing): TKFC (137230143).
  Glycerone phosphate <=> D-Fructose 1,6-bisphosphate. D-Fructose 1,6-bisphosphate <=> Glycerone phosphate + D-Glyceraldehyde 3-phosphate (R01068, EC 4.1.2.13). Catalysed by fructose-bisphosphate aldolase, class I: ALDOA (137206963), ALDOC (137213045), ALDOB (137227618).
  O-Phospho-L-serine => L-Serine. O-Phospho-L-serine + H2O <=> L-Serine + Orthophosphate (R00582, EC 3.1.3.3). Catalysed by phosphoserine phosphatase: PSPH (137206860).
  2-Phospho-D-glycerate <=> 3-Phospho-D-glycerate (R01518, EC 5.4.2.11). Catalysed by 2,3-bisphosphoglycerate-dependent phosphoglycerate mutase: PGAM1 (137208936), PGAM2 (137228792).
